Organism: Trifolium pratense
Source: MapMan bin assignment (PLAZA 5.0)

Genes assigned to this bin (3):
- TPR.G9578
- TPR.G27155
- TPR.G26765

MapMan bin: Multi-process regulation > Programmed Cell Death (PCD) system > PCD regulatory factor (ILP)
Identifier: 27.2.10
Parent bin: Multi-process regulation > Programmed Cell Death (PCD) system
